ZNF438
Organism: Homo sapiens
Evidence: text mining, prediction, high-throughput screens or automatic expansion of pathway diagrams; not curated as such by hand
Identifier: Q7Z4V0
Protein name: Zinc finger protein 438

Text-mined or predicted regulation:
ESR1 (Estrogen receptor) regulates transcription of ZNF438 [HTRIdb, PAZAR, DoRothEA confidence D; PMID 18414489]
Transcription factors without a cited paper, each regulates transcription of ZNF438: BMAL1, ELF3, HOXB13, IRF1, KLF4, KLF6, OTX2, RUNX2, SOX10 [ReMap, DoRothEA confidence D]; CEBPA, CTCF, E2F1, EGR1, ETS1, FOXA1, FOXP1, GATA2, GATA3, MITF, PRDM14, SOX2, STAT1, TAL1, TFAP2C, VDR [PAZAR, DoRothEA confidence D]; FOS [ENCODE-proximal, PAZAR, ReMap, DoRothEA confidence B]; HNF1B [HOCOMOCO, JASPAR, ReMap, DoRothEA confidence C]; JUN [ENCODE-proximal, JASPAR, ReMap, DoRothEA confidence C]; RELA [JASPAR, ReMap, DoRothEA confidence C]; STAT5B [ARACNe-GTEx, ReMap, DoRothEA confidence C]